TRNA-queuosine biosynthesis in Endobacter medicaginis

Class: tRNA modification. Proteins placed by automatic annotation (unreviewed entries).

Member: preQ1 synthase (EC 1.7.1.13). Genes: queF (FHR90_000197, A0A850NUC0)
  7-aminomethyl-7-carbaguanine + 2 NADP(+) = 7-cyano-7-carbaguanine + 2 NADPH + 3 H(+) [RHEA:13409]
Member: tRNA-guanosine(34) preQ1 transglycosylase (EC 2.4.2.29). Genes: tgt (FHR90_000977, A0A850NTK1)
  7-aminomethyl-7-carbaguanine + guanosine(34) in tRNA = 7-aminomethyl-7-carbaguanosine(34) in tRNA + guanine [RHEA:24104]
Member: S-adenosylmethionine:tRNA ribosyltransferase-isomerase (EC 2.4.99.17). Genes: queA (FHR90_000978, A0A850NWA4)
  7-aminomethyl-7-carbaguanosine(34) in tRNA + S-adenosyl-L-methionine = epoxyqueuosine(34) in tRNA + adenine + L-methionine + 2 H(+) [RHEA:32155]
Member: epoxyqueuosine reductase (EC 1.17.99.6). Genes: queH (FHR90_002136, A0A839V0C1)
  epoxyqueuosine(34) in tRNA + AH2 = queuosine(34) in tRNA + A + H2O [RHEA:32159]
